Organism: Luteimonas aestuarii. Proteins placed by automatic annotation (unreviewed entries).

Sub-pathway: adenosylcobalamin from cob(II)yrinate a,c-diamide
Step 2 of 7: corrinoid adenosyltransferase (EC 2.5.1.17). Genes: E2F46_14355 (A0A4R5TJD6)
  2 cob(II)alamin + reduced [electron-transfer flavoprotein] + 2 ATP = 2 adenosylcob(III)alamin + 2 triphosphate + oxidized [electron-transfer flavoprotein] + 3 H(+) [RHEA:28671]
  2 cob(II)yrinate a,c diamide + reduced [electron-transfer flavoprotein] + 2 ATP = 2 adenosylcob(III)yrinate a,c-diamide + 2 triphosphate + oxidized [electron-transfer flavoprotein] + 3 H(+) [RHEA:11528]

Sub-pathway: precorrin-2 from uroporphyrinogen III
Step 1 of 1: uroporphyrinogen-III C-methyltransferase (EC 2.1.1.107); precorrin-2 dehydrogenase (EC 1.3.1.76); sirohydrochlorin ferrochelatase (EC 4.99.1.4). Genes: cobA (E2F46_04455, A0A4R5U1H4)
  uroporphyrinogen III + 2 S-adenosyl-L-methionine = precorrin-2 + 2 S-adenosyl-L-homocysteine + H(+) [RHEA:32459]
  precorrin-2 + NAD(+) = sirohydrochlorin + NADH + 2 H(+) [RHEA:15613]
  siroheme + 2 H(+) = sirohydrochlorin + Fe(2+) [RHEA:24360]

Pathway: adenosylcobalamin biosynthesis (cofactor biosynthesis) in Luteimonas aestuarii.
